One subsystem of 2787628.3 (emmamglass/ProbioticsAndWomensHealth), a genome-scale metabolic model of Treponema peruense: 41 reactions.
The model file names no subsystems; reactions are grouped by the subsystem or pathway that their identifiers have in BiGG, VMH, KEGG or MetaCyc, so a group may be only a fragment of its pathway.

- BIOT [extracellular] + H2O [extracellular] + ATP [cytosol] -> ADP [cytosol] + Phosphate [cytosol] + H+ [cytosol] + BIOT [cytosol]. Biotin ABC transporter, no gene assigned.
- Pyridoxol [extracellular] <-> Pyridoxol [cytosol]. Vitamin B6 Transport (Plasma Membrane), no gene assigned.
- Mg [extracellular] + H2O [extracellular] + ATP [cytosol] -> ADP [cytosol] + Phosphate [cytosol] + H+ [cytosol] + Mg [cytosol]. Mg2+-Importing Atpase (EC 3.6.3.2, 7.2.2.m), no gene assigned.
- 2 L-Methionine [extracellular] + 2 H+ [extracellular] <-> 2 L-Methionine [cytosol] + 2 H+ [cytosol]. Cotransport of L-methionine and H+, no gene assigned.
- Sulfate [extracellular] + 2 Na+ [extracellular] <-> 2 Na+ [cytosol] + Sulfate [cytosol]. sulfate transport via sodium symport, no gene assigned.
- D-Fructose [extracellular] + Phosphoenolpyruvate [cytosol] -> Pyruvate [cytosol] + D-fructose-1-phosphate [cytosol]. D-fructose transport via PEP:Pyr PTS, no gene assigned.
- Mn2+ [extracellular] + H2O [extracellular] + ATP [cytosol] <-> Mn2+ [cytosol] + ADP [cytosol] + Phosphate [cytosol] + H+ [cytosol]. Abc-Type Manganese Permease Complex (EC 3.6.3.35, 3.A.1.15.-, 7.2.2.c), no gene assigned.
- L-Tryptophan [extracellular] + H2O [extracellular] + ATP [cytosol] -> ADP [cytosol] + Phosphate [cytosol] + L-Tryptophan [cytosol] + H+ [cytosol]. Nonpolar-Amino-Acid-Transporting Atpase (EC 3.6.3.22), no gene assigned.
- Adenosine [extracellular] <-> Adenosine [cytosol]. adenosine transport via diffusion (extracellular to periplasm), no gene assigned.
- D-mannose-6-phosphate [extracellular] + H+ [extracellular] <-> H+ [cytosol] + D-mannose-6-phosphate [cytosol]. MAN6P transport in/out via proton symport, no gene assigned.
- 2 Phosphate [extracellular] + D-mannose-6-phosphate [extracellular] <-> 2 Phosphate [cytosol] + D-mannose-6-phosphate [cytosol]. Mannose-6-phosphate transport via phosphate antiport (periplasm), no gene assigned.
- Nicotinamide [extracellular] <-> Nicotinamide [cytosol]. Nicotinamide Transport, no gene assigned.
- L-Tyrosine [extracellular] + H2O [extracellular] + ATP [cytosol] -> ADP [cytosol] + Phosphate [cytosol] + H+ [cytosol] + L-Tyrosine [cytosol]. ATP phosphohydrolase (polar-amino-acid-importing) (EC 3.6.3.21), no gene assigned.
- L-Proline [extracellular] + H2O [extracellular] + ATP [cytosol] -> ADP [cytosol] + Phosphate [cytosol] + H+ [cytosol] + L-Proline [cytosol]. Nonpolar-Amino-Acid-Transporting Atpase (EC 3.6.3.22), no gene assigned.
- Thiamin [extracellular] + H2O [extracellular] + ATP [cytosol] -> ADP [cytosol] + Phosphate [cytosol] + H+ [cytosol] + Thiamin [cytosol]. Thiamine Transport Via Abc System (EC 7.6.2.p), no gene assigned.
- Folate [extracellular] <-> Folate [cytosol]. Folate Transport (Plasma Membrane), no gene assigned.
- H2O [extracellular] + ATP [cytosol] + Ca2+ [extracellular] <-> Ca2+ [cytosol] + ADP [cytosol] + Phosphate [cytosol] + H+ [cytosol]. calcium efflux  via ABC system (EC 3.6.3.-, 3.6.3.8, 7.2.2.h), no gene assigned.
- Cytidine [extracellular] <-> Cytidine [cytosol]. cytidine transport via diffusion (extracellular to periplasm), no gene assigned.
- 2 L-Histidine [extracellular] + 2 H+ [extracellular] <-> 2 H+ [cytosol] + 2 L-Histidine [cytosol]. Cotransport of L-histidine and H+, no gene assigned.
- Phosphate [extracellular] + H2O [extracellular] + ATP [cytosol] -> ADP [cytosol] + 2 Phosphate [cytosol] + H+ [cytosol]. Phosphate-Transporting Atpase (EC 3.6.3.27, 3.A.1.7.-, 7.3.2.1), no gene assigned.
- 2 Cl- [extracellular] + H+ [extracellular] <-> H+ [cytosol] + 2 Cl- [cytosol]. Chloride/Proton Antiport, no gene assigned.
- Nitrite [extracellular] + 3 Menaquinol 8 [extracellular] + H+ [extracellular] -> 3 Menaquinone 8 [cytosol] + 2 H2O [cytosol] + NH3 [cytosol]. nitrite Reductase (Menaquinole-8, periplasm), no gene assigned.
- Trithionate [extracellular] + Menaquinol 8 [extracellular] <-> Sulfite [cytosol] + H2S2O3 [cytosol] + Menaquinone 8 [cytosol]. Trithionate Reductase, no gene assigned.
- PAN [extracellular] <-> PAN [cytosol]. Pantothenate transport via diffusion (extracellular to periplasm), no gene assigned.
- Riboflavin [extracellular] <-> Riboflavin [cytosol]. Riboflavin permease, no gene assigned.
- 2 L-Phenylalanine [extracellular] + 2 H+ [extracellular] <-> 2 L-Phenylalanine [cytosol] + 2 H+ [cytosol]. Cotransport of L-phenylalanine and H+, no gene assigned.
- L-Valine [extracellular] + H2O [extracellular] + ATP [cytosol] -> ADP [cytosol] + Phosphate [cytosol] + H+ [cytosol] + L-Valine [cytosol]. Nonpolar-Amino-Acid-Transporting Atpase (EC 3.6.3.22), no gene assigned.
- 2 H+ [extracellular] + 2 L-Leucine [extracellular] <-> 2 H+ [cytosol] + 2 L-Leucine [cytosol]. Cotransport of L-leucine and H+, no gene assigned.
- Co2+ [extracellular] + H2O [extracellular] + ATP [cytosol] <-> ADP [cytosol] + Phosphate [cytosol] + H+ [cytosol] + Co2+ [cytosol]. Rxnbwi-115367.Ce, no gene assigned.
- 2 NADPH [cytosol] + O2 [cytosol] + 14 H+ [cytosol] -> 2 H2O [extracellular] + 2 NADP [cytosol] + 12 H+ [extracellular]. Light_rxn_1, no gene assigned.
- 5-Hydroxyisourate [extracellular] <-> 5-Hydroxyisourate [cytosol]. -, no gene assigned.
- L-Isoleucine [extracellular] + Na+ [extracellular] <-> L-Isoleucine [cytosol] + Na+ [cytosol]. L-Isoleucine Transport In Via Sodium Symport, no gene assigned.
- 2 L-Alanine [extracellular] + 2 H+ [extracellular] <-> 2 L-Alanine [cytosol] + 2 H+ [cytosol]. Cotransport of L-alanine and H+, no gene assigned.
- 2 L-Serine [extracellular] + 2 H+ [extracellular] <-> 2 L-Serine [cytosol] + 2 H+ [cytosol]. Cotransport of L-serine and H+, no gene assigned.
- L-Arginine [extracellular] + L-Glutamine [extracellular] <-> L-Arginine [cytosol] + L-Glutamine [cytosol]. sodium independent glutamine/arginine exchange, no gene assigned.
- H2O [extracellular] + ATP [cytosol] + L-Asparagine [extracellular] -> ADP [cytosol] + Phosphate [cytosol] + H+ [cytosol] + L-Asparagine [cytosol]. L-asparagine transport via ABC system (periplasm) (EC 3.6.3.21), no gene assigned.
- 2 Glycine [extracellular] + 2 H+ [extracellular] <-> 2 Glycine [cytosol] + 2 H+ [cytosol]. Cotransport of L-glycine and H+, no gene assigned.
- L-Lysine [extracellular] <-> L-Lysine [cytosol]. Trans-Rxnbwi-115362.Ce.Maizeexp.Lys_Lys, no gene assigned.
- 2 H+ [extracellular] + 2 L-Cysteine [extracellular] <-> 2 H+ [cytosol] + 2 L-Cysteine [cytosol]. Cotransport of L-cysteine and H+, no gene assigned.
- L-Glutamate [extracellular] + L-Aspartate [extracellular] <-> L-Glutamate [cytosol] + L-Aspartate [cytosol]. aspartate-glutamate peroxisomal shuttle, no gene assigned.
- H+ [extracellular] + L-Threonine [extracellular] <-> H+ [cytosol] + L-Threonine [cytosol]. Trans-Rxnbwi-115637.Ce.Maizeexp.Thr_Thr, no gene assigned.

Subsystem: Transport